One subsystem of EMBL GEMs Streptomyces rimosus subsp rimosus NRRL ISP 5260, a genome-scale metabolic model of Streptomyces rimosus subsp rimosus NRRL ISP 5260: 4 reactions and 4 genes.
The model file names no subsystems; reactions are grouped by the subsystem or pathway that their identifiers have in BiGG, VMH, KEGG or MetaCyc, so a group may be only a fragment of its pathway.

1. Amidase, EC 3.5.1.4
   H2O + Acetamide → Acetate + Ammonium  (cytosol)
   Genes: WP_003981998.1

2. Choline dehydrogenase, EC 1.1.1.1
   Choline + NAD+ → Betaine aldehyde + H+ + NADH  (cytosol)
   Genes: WP_003983688.1

3. D amino acid oxidase, EC 1.4.3.3
   D-Alanine + H2O + O2 → Hydrogen peroxide + Ammonium + Pyruvate  (cytosol)
   Genes: WP_003984778.1 or WP_030183810.1

4. G glutamyltransferase, EC 2.3.2.2
   L-Alanine + Reduced glutathione → Cys-Gly + 5 L Glutamyl L alanine  (cytosol)

Genes: WP_003981998.1, WP_003983688.1, WP_003984778.1, WP_030183810.1

Subsystem: Other Amino Acid Metabolism